LPS core biosynthesis in Methyloceanibacter caenitepidi

Class: Bacterial outer membrane biogenesis. Proteins placed by automatic annotation (unreviewed entries).

Member: lipid IVA 3-deoxy-D-manno-octulosonic acid transferase (EC 2.4.99.12). Genes: GL4_0971 (A0A0A8K0Z3)
  lipid IVA (E. coli) + CMP-3-deoxy-beta-D-manno-octulosonate = alpha-Kdo-(2->6)-lipid IVA (E. coli) + CMP + H(+) [RHEA:28066]
